Organism: Thalassotalea piscium. Proteins placed by automatic annotation (unreviewed entries).

Member: gamma-glutamyltransferase (EC 2.3.2.2); glutathione gamma-glutamate hydrolase (EC 3.4.19.13). Genes: HNQ55_000947 (A0A7X0TSS8)
  an N-terminal (5-L-glutamyl)-[peptide] + an alpha-amino acid = 5-L-glutamyl amino acid + an N-terminal L-alpha-aminoacyl-[peptide] [RHEA:23904]
  glutathione + H2O = L-cysteinylglycine + L-glutamate [RHEA:28807]
  an S-substituted glutathione + H2O = an S-substituted L-cysteinylglycine + L-glutamate [RHEA:59468]
Member: gamma-glutamyltransferase (EC 2.3.2.2); glutathione gamma-glutamate hydrolase (EC 3.4.19.13). Genes: HNQ55_002888 (A0A7X0NJ19)
  an N-terminal (5-L-glutamyl)-[peptide] + an alpha-amino acid = 5-L-glutamyl amino acid + an N-terminal L-alpha-aminoacyl-[peptide] [RHEA:23904]
  an S-substituted glutathione + H2O = an S-substituted L-cysteinylglycine + L-glutamate [RHEA:59468]
  glutathione + H2O = L-cysteinylglycine + L-glutamate [RHEA:28807]
Member: glutathione gamma-glutamate hydrolase (EC 3.4.19.13); gamma-glutamyltransferase (EC 2.3.2.2). Genes: HNQ55_002290 (A0A7X0NHX5)
  an S-substituted glutathione + H2O = an S-substituted L-cysteinylglycine + L-glutamate [RHEA:59468]
  glutathione + H2O = L-cysteinylglycine + L-glutamate [RHEA:28807]
  an N-terminal (5-L-glutamyl)-[peptide] + an alpha-amino acid = 5-L-glutamyl amino acid + an N-terminal L-alpha-aminoacyl-[peptide] [RHEA:23904]

Pathway: glutathione metabolism (sulfur metabolism) in Thalassotalea piscium.
